MapMan bin: Vesicle trafficking > post-Golgi trafficking > coat protein recruiting > ARF-GTPase guanyl-nucleotide exchange > ARF-GEF factor (BIG)
Species: Lupinus albus
Database: MapMan bin assignment (PLAZA 5.0)
Identifier: 22.3.2.2.2
Parent bin: Vesicle trafficking > post-Golgi trafficking > coat protein recruiting > ARF-GTPase guanyl-nucleotide exchange

Genes assigned to this bin (8):
- Lalb_Chr04g0246891
- Lalb_Chr07g0181491
- Lalb_Chr19g0127291
- Lalb_Chr12g0200411
- Lalb_Chr12g0208321
- Lalb_Chr10g0107731
- Lalb_Chr07g0189711
- Lalb_Chr03g0039411
